formate oxidation to CO2

Organism: Listeria monocytogenes 10403S
Source: 10403s_RastCyc 1.0.2.1
This pathway was predicted computationally in this organism.

Steps:
1. formate + NAD+ => CO2 + NADH (EC 1.2.1.2; 1.2.1.2-RXN)
   enzyme: Formate dehydrogenase chain D (EC 1.2.1.2), encoded by LMRG_02683
   enzyme: Formate dehydrogenase related protein, encoded by LMRG_02681

Genes (2): LMRG_02683, LMRG_02681

Identifier: PWY-1881
Pathway class: Chemoautotrophic Energy Metabolism; C1 Compounds Utilization and Assimilation
Linked pathways: formate -> formaldehyde oxidation V (tetrahydrofolate pathway)
Evidence: computational
